One subsystem of EMBL GEMs Ferrimonas kyonanensis DSM 18153, a genome-scale metabolic model of Ferrimonas kyonanensis DSM 18153: 33 reactions and 29 genes.
The model file names no subsystems; reactions are grouped by the subsystem or pathway that their identifiers have in BiGG, VMH, KEGG or MetaCyc, so a group may be only a fragment of its pathway.

reaction | equation | compartment | EC | gene rule | PMID
Acetylornithine deacetylase | N2-Acetyl-L-ornithine + H2O => Acetate + Ornithine | cytosol | 3.5.1.16 | WP_028112790.1 | -
Ornithine cyclodeaminase | Ornithine => Ammonium + L-Proline | cytosol | 4.3.1.12 | WP_028113477.1 | -
Proline dehydrogenase | FAD + L-Proline => 1-Pyrroline-5-carboxylate + FADH2 + H+ | cytosol | 1.5.99.8 | WP_028111858.1 or WP_028114437.1 | -
1-pyrroline-5-carboxylate dehydrogenase | 1-Pyrroline-5-carboxylate + 2 H2O + NAD+ => L-Glutamate + H+ + NADH | cytosol | 1.5.1.12 | WP_028111858.1 or WP_028114437.1 | -
N-acetylglutamate synthase | Acetyl-CoA + L-Glutamate => N-Acetyl-L-glutamate + CoA + H+ | cytosol | 2.3.1.1 | - | -
Acetylglutamate kinase | N-Acetyl-L-glutamate + ATP => N-Acetyl-L-glutamyl 5-phosphate + ADP | cytosol | 2.7.2.8 | WP_028112792.1 | -
N-acetyl-g-glutamyl-phosphate reductase | N-Acetyl-L-glutamate 5-semialdehyde + NADP+ + Phosphate <=> N-Acetyl-L-glutamyl 5-phosphate + H+ + NADPH | cytosol | 1.2.1.38 | WP_028112791.1 | -
Acetylornithine transaminase | N2-Acetyl-L-ornithine + 2-Oxoglutarate <=> N-Acetyl-L-glutamate 5-semialdehyde + L-Glutamate | cytosol | 2.6.1.11 | WP_035415769.1 | -
N-acetylornithine deacetylase | N-Acetyl-L-glutamate 5-semialdehyde + H2O => Acetate + L-Glutamate 5-semialdehyde | cytosol | - | WP_028112790.1 | -
L-glutamate 5-semialdehyde dehydratase (spontaneous) | L-Glutamate 5-semialdehyde => 1-Pyrroline-5-carboxylate + H+ + H2O | cytosol | - | none (spontaneous) | -
Pyrroline-5-carboxylate reductase | 1-Pyrroline-5-carboxylate + 2 H+ + NADPH => NADP+ + L-Proline | cytosol | 1.5.1.2 | WP_051252869.1 | -
Glutamate 5-kinase | ATP + L-Glutamate => ADP + L-Glutamate 5-phosphate | cytosol | 2.7.2.11 | WP_028112113.1 | -
Glutamate-5-semialdehyde dehydrogenase | L-Glutamate 5-phosphate + H+ + NADPH => L-Glutamate 5-semialdehyde + NADP+ + Phosphate | cytosol | 1.2.1.41 | WP_028112112.1 | -
Adenosylmethionine decarboxylase | S-Adenosyl-L-methionine + H+ => S-Adenosylmethioninamine + CO2 | cytosol | 4.1.1.50 | WP_028114221.1 | -
Spermidine synthase | S-Adenosylmethioninamine + Putrescine => 5-Methylthioadenosine + H+ + Spermidine | cytosol | 2.5.1.16 | WP_028114309.1 | -
Methylthioadenosine nucleosidase | 5-Methylthioadenosine + H2O => 5-Methylthio-D-ribose + Adenine | cytosol | 3.2.2.9 | WP_028114520.1 | -
Glutathionylspermidine synthetase | ATP + Reduced glutathione + Spermidine => ADP + Glutathionylspermidine + H+ + Phosphate | cytosol | 6.3.1.8, 6.3.1.9 | WP_028113410.1 | -
Glutathionylspermidine amidase | Glutathionylspermidine + H2O => Reduced glutathione + Spermidine | cytosol | 3.5.1.-, 3.5.1.78 | WP_028113410.1 | -
Aminopeptidase (pro-gly) | H2O + L-Prolinylglycine => Glycine + L-Proline | cytosol | - | WP_028112117.1 or WP_028112764.1 or WP_028114341.1 or WP_028114483.1 | -
Arginine decarboxylase | L-Arginine + H+ => Agmatine + CO2 | periplasm | 4.1.1.19 | WP_084144531.1 | -
Argininosuccinate synthase | L-Aspartate + ATP + L-Citrulline => AMP + N(omega)-(L-Arginino)succinate + H+ + Diphosphate | cytosol | 6.3.4.5 | WP_028112794.1 or WP_028112795.1 | -
Argininosuccinate lyase | N(omega)-(L-Arginino)succinate <=> L-Arginine + Fumarate | cytosol | 4.3.2.1 | WP_028112795.1 | -
Arginine decarboxylase | L-Arginine + H+ => Agmatine + CO2 | cytosol | 4.1.1.19 | WP_084144531.1 | -
Agmatinase | Agmatine + H2O => Putrescine + Urea | cytosol | 3.5.3.11 | WP_028112504.1 | -
Putrescine Transaminase | 2-Oxoglutarate + Putrescine => 4-Aminobutanal + L-Glutamate | cytosol | 2.6.1.82 | - | -
Arginine succinyltransferase | L-Arginine + Succinyl-CoA => CoA + H+ + N2-Succinyl-L-arginine | cytosol | 2.3.1.109 | WP_028112820.1 | -
Succinylarginine dihydrolase | 2 H+ + 2 H2O + N2-Succinyl-L-arginine => CO2 + 2 Ammonium + N2-Succinyl-L-ornithine | cytosol | 3.5.3.23 | WP_028112288.1 or WP_035415769.1 | -
Succinylornithine transaminase | 2-Oxoglutarate + N2-Succinyl-L-ornithine => L-Glutamate + N2-Succinyl-L-glutamate 5-semialdehyde | cytosol | 2.6.1.81 | WP_035415769.1 | -
Succinylglutamic semialdehyde dehydrogenase | H2O + NAD+ + N2-Succinyl-L-glutamate 5-semialdehyde => 2 H+ + NADH + N2-Succinyl-L-glutamate | cytosol | 1.2.1.71 | WP_028112821.1 | -
Succinylglutamate desuccinylase | H2O + N2-Succinyl-L-glutamate => L-Glutamate + Succinate | cytosol | 3.5.1.96 | WP_051252950.1 | -
Carbamoyl-phosphate synthase (glutamine-hydrolysing) | 2 ATP + L-Glutamine + H2O + Bicarbonate => 2 ADP + Carbamoyl phosphate + L-Glutamate + 2 H+ + Phosphate | cytosol | 6.3.5.5 | WP_028113922.1 or WP_028113923.1 or (WP_028113922.1 and WP_028113923.1) | -
Succinate-semialdehyde dehydrogenase (NAD) | H2O + NAD+ + Succinic semialdehyde => 2 H+ + NADH + Succinate | cytosol | 1.2.1.24 | WP_028113214.1 | -
Succinate-semialdehyde dehydrogenase (NADP) | H2O + NADP+ + Succinic semialdehyde => 2 H+ + NADPH + Succinate | cytosol | 1.2.1.79 | WP_028113214.1 | -

Genes: WP_028112792.1, WP_028112790.1, WP_035415769.1, WP_028114221.1, WP_028112504.1, WP_028112791.1, WP_028112117.1, WP_028112764.1, WP_028114341.1, WP_028114483.1, WP_084144531.1, WP_028112795.1, WP_028112794.1, WP_028112820.1, WP_028113922.1, WP_028113923.1, WP_028112112.1, WP_028112113.1, WP_028113410.1, WP_028114520.1, WP_028113477.1, WP_028111858.1, WP_028114437.1, WP_051252869.1, WP_028112288.1, WP_051252950.1, WP_028112821.1, WP_028114309.1, WP_028113214.1

Subsystem: Arginine and proline metabolism